Pathway: Polyketide sugar unit biosynthesis - Methanothermobacter wolfeii
KEGG pathway mwo00523
Organism: Methanothermobacter wolfeii (Prokaryotes > Archaea > Methanobacteriota > Methanothermobacter)
Genes are placed on KEGG's reference pathway by orthology. The organism may not use every step.
Class: Metabolism > Metabolism of terpenoids and polyketides

dTDP-L-Rha biosynthesis, Glc-1P => dTDP-L-Rha (module M00793, complete in this genome)
Step 1: D-Glucose 1-phosphate => dTDP-glucose. dTTP + D-Glucose 1-phosphate <=> Diphosphate + dTDP-glucose (R02328, EC 2.7.7.24). Catalysed by glucose-1-phosphate thymidylyltransferase: rmlA (MWSIV6_0325); UDP-N-acetylglucosamine diphosphorylase / glucose-1-phosphate thymidylyltransferase / UDP-N-acetylgalactosamine diphosphorylase / glucosamine-1-phosphate N-acetyltransferase / galactosamine-1-phosphate N-acetyltransferase: glmU (MWSIV6_0133).
Step 2: dTDP-glucose => dTDP-4-oxo-6-deoxy-D-glucose. dTDP-glucose <=> dTDP-4-oxo-6-deoxy-D-glucose + H2O (R06513, EC 4.2.1.46). Catalysed by dTDP-glucose 4,6-dehydratase: UXS1 (MWSIV6_0764), novT (MWSIV6_0323).
Step 3: dTDP-4-oxo-6-deoxy-D-glucose <=> dTDP-4-dehydro-beta-L-rhamnose (R06514, EC 5.1.3.13). Catalysed by dTDP-4-dehydrorhamnose 3,5-epimerase: rmlC (MWSIV6_0324).
Step 4: dTDP-4-dehydro-beta-L-rhamnose => dTDP-L-rhamnose. dTDP-L-rhamnose + NADP+ <=> dTDP-4-dehydro-beta-L-rhamnose + NADPH + H+ (R02777, EC 1.1.1.133). Catalysed by dTDP-4-dehydrorhamnose reductase: spsK (MWSIV6_0326).

Compounds on the reference map, across all species
D-Glucose 1-phosphate; dTDP-4-dehydro-beta-L-rhamnose; dTDP-glucose; dTDP-6-deoxy-beta-L-talose; dTDP-L-rhamnose; dTDP-4-amino-4,6-dideoxy-D-glucose; dTDP-D-glucuronate; dTDP-3,4-dioxo-2,6-dideoxy-D-glucose; dTDP-D-fucose; dTDP-4-dimethylamino-4,6-dideoxy-5-C-methyl-D-allose; dTDP-4-oxo-5-C-methyl-L-rhamnose; dTDP-4-amino-4,6-dideoxy-5-C-methyl-D-allose; dTDP-4-oxo-6-deoxy-D-glucose; dTDP-3-oxo-6-deoxy-D-glucose; dTDP-3-oxo-4,6-dideoxy-D-glucose; dTDP-3-amino-3,4,6-trideoxy-D-glucose; dTDP-D-desosamine; dTDP-6-deoxy-D-allose; dTDP-3-methyl-4-oxo-2,6-dideoxy-L-allose; dTDP-L-mycarose; Maltol; dTDP-L-megosamine; dTDP-L-olivose; dTDP-L-oleandrose; dTDP-4-oxo-2,6-dideoxy-D-glucose; dTDP-3-amino-3,6-dideoxy-D-glucose; dTDP-4-oxo-6-deoxy-D-allose; dTDP-4-oxo-2,6-dideoxy-L-mannose; dTDP-4-oxo-2,6-dideoxy-D-allose; dTDP-D-mycaminose; dTDP-3-amino-2,3,6-trideoxy-4-keto-D-glucose; dTDP-5-dimethyl-L-lyxose; dTDP-3-oxo-2,6-dideoxy-D-glucose; dTDP-2,6-dideoxy-D-kanosamine; dTDP-D-angolosamine; dTDP-4-oxo-2,3,6-trideoxy-D-glucose; dTDP-4-amino-2,3,4,6-tetradeoxy-D-glucose; dTDP-D-forosamine; dTDP-3-methyl-4-oxo-2,6-dideoxy-D-glucose; dTDP-3-amino-3,6-dideoxy-alpha-D-galactopyranose; dTDP-3-dimethylamino-3,6-dideoxy-alpha-D-galactopyranose; dTDP-3-dehydro-6-deoxy-alpha-D-galactopyranose; dTDP-3-acetamido-3,6-dideoxy-alpha-D-galactopyranose; dTDP-alpha-D-fucofuranose; dTDP-3-O-methyl-4-oxo-2,6-dideoxy-L-mannose; dTDP-3-N,N-dimethylamino-2,3,6-trideoxy-4-keto-D-glucose; dTDP-3-N,N-dimethylamino-4-oxo-2,3,6-trideoxy-L-allose; dTDP-4-hydroxyamino-4,6-dideoxy-alpha-D-glucose; dTDP-4-deoxy-4-thio-alpha-D-digitoxose; dTDP-3-O-methyl-beta-L-rhamnose; dTDP-4-oxo-alpha-D-xylose; dTDP-4-oxo-2-deoxy-alpha-D-pentos-2-ene; dTDP-4-oxo-2-deoxy-beta-L-xylose; dTDP-4-amino-2,4-dideoxy-beta-L-xylose; dTDP-4-methylamino-2,4-dideoxy-beta-L-xylose; dTDP-4-ethylamino-3-O-methyl-2,4-dideoxy-L-threo-pentopyranose; dTDP-3-methyl-4-oxo-alpha-D-ribopyranose; dTDP-madurosamine

Modules complete in this genome
* dTDP-L-Rha biosynthesis, Glc-1P => dTDP-L-Rha (M00793)

Related pathways
* Novobiocin biosynthesis; Amino sugar and nucleotide sugar metabolism; Streptomycin biosynthesis
